Organism: Chryseobacterium oncorhynchi. Proteins placed by automatic annotation (unreviewed entries).

Member: 3-hydroxyacyl-CoA dehydrogenase (EC 1.1.1.35). Genes: C1638_005945 (A0A316WZ68)
  a (3S)-3-hydroxyacyl-CoA + NAD(+) = a 3-oxoacyl-CoA + NADH + H(+) [RHEA:22432]

Pathway: fatty acid beta-oxidation (lipid metabolism) in Chryseobacterium oncorhynchi.
